Organism: Triticum dicoccoides
Source: MapMan bin assignment (PLAZA 5.0)

Genes assigned to this bin (2):
- TRIDC7BG009970
- TRIDC7AG019950

MapMan bin: Protein translocation > endoplasmic reticulum > GET post-translational insertion system > component GET1
Identifier: 23.3.2.2
Parent bin: Protein translocation > endoplasmic reticulum > GET post-translational insertion system
